Organism: Neotabrizicola shimadae N10, genome GCF_019623905.1 (Alphaproteobacteria); 22 of 26 orthologous groups of one pathway present.

- AlaS, Alanyl-tRNA synthetase (COG0013; EC 6.1.1.7): JO391_RS05585 (WP_220663206.1, 884 aa)
  tRNA(Ala) + L-alanine + ATP = L-alanyl-tRNA(Ala) + AMP + diphosphate
- ArgS, Arginyl-tRNA synthetase (COG0018; EC 6.1.1.19): JO391_RS12865 (WP_220660880.1, 581 aa)
  tRNA(Arg) + L-arginine + ATP = L-arginyl-tRNA(Arg) + AMP + diphosphate
- AspS, Aspartyl-tRNA synthetase (COG0173; EC 6.1.1.12): JO391_RS10255 (WP_220660401.1, 593 aa)
  tRNA(Asp) + L-aspartate + ATP = L-aspartyl-tRNA(Asp) + AMP + diphosphate
- CysS, Cysteinyl-tRNA synthetase (COG0215; EC 6.1.1.16): JO391_RS02495 (WP_220662631.1, 463 aa)
  tRNA(Cys) + L-cysteine + ATP = L-cysteinyl-tRNA(Cys) + AMP + diphosphate
- GatA, Asp-tRNAAsn/Glu-tRNAGln amidotransferase A subunit or related amidase (COG0154; EC 6.3.5.7): JO391_RS00075 (WP_220662196.1, 475 aa), JO391_RS02000 (WP_220662546.1, 595 aa), JO391_RS09215 (WP_220664247.1, 480 aa), JO391_RS09240 (WP_220664251.1, 469 aa), JO391_RS09530 (WP_220664514.1, 495 aa), JO391_RS12995 (WP_220660902.1, 443 aa), JO391_RS19815 (WP_220662117.1, 566 aa)
  L-glutamyl-tRNA(Gln) + L-glutamine + ATP + H2O = L-glutaminyl-tRNA(Gln) + L-glutamate + ADP + phosphate + H(+)
- GatB, Asp-tRNAAsn/Glu-tRNAGln amidotransferase B subunit (COG0064): JO391_RS09870 (WP_220664358.1, 508 aa)
- GatC, Asp-tRNAAsn/Glu-tRNAGln amidotransferase C subunit (COG0721): JO391_RS09535 (WP_220664296.1, 95 aa)
- GlyS, Glycyl-tRNA synthetase beta subunit (COG0751; EC 6.1.1.14): JO391_RS11395 (WP_220660612.1, 739 aa)
  tRNA(Gly) + glycine + ATP = glycyl-tRNA(Gly) + AMP + diphosphate
- GlyQ, Glycyl-tRNA synthetase alpha subunit (COG0752; EC 6.1.1.14): JO391_RS11415 (WP_220660616.1, 310 aa)
  tRNA(Gly) + glycine + ATP = glycyl-tRNA(Gly) + AMP + diphosphate
- HisS, Histidyl-tRNA synthetase (COG0124; EC 6.1.1.21): JO391_RS02775 (WP_220664419.1, 545 aa), JO391_RS02780 (WP_220662685.1, 367 aa)
  tRNA(His) + L-histidine + ATP = L-histidyl-tRNA(His) + AMP + diphosphate + H(+)
- IleS, Isoleucyl-tRNA synthetase (COG0060; EC 6.1.1.5): JO391_RS03365 (WP_220662792.1, 1008 aa)
  tRNA(Ile) + L-isoleucine + ATP = L-isoleucyl-tRNA(Ile) + AMP + diphosphate
- LeuS, Leucyl-tRNA synthetase (COG0495; EC 6.1.1.4): JO391_RS16190 (WP_220661476.1, 851 aa)
  tRNA(Leu) + L-leucine + ATP = L-leucyl-tRNA(Leu) + AMP + diphosphate
- LysS, Lysyl-tRNA synthetase (class I) (COG1384; EC 6.1.1.6): JO391_RS19315 (WP_220662029.1, 526 aa)
  tRNA(Lys) + L-lysine + ATP = L-lysyl-tRNA(Lys) + AMP + diphosphate
- MetG, Methionyl-tRNA synthetase (COG0143; EC 6.1.1.10): JO391_RS12195 (WP_220660762.1, 572 aa)
  tRNA(Met) + L-methionine + ATP = L-methionyl-tRNA(Met) + AMP + diphosphate
- PheS, Phenylalanyl-tRNA synthetase alpha subunit (COG0016; EC 6.1.1.20): JO391_RS11190 (WP_220660575.1, 360 aa)
  tRNA(Phe) + L-phenylalanine + ATP = L-phenylalanyl-tRNA(Phe) + AMP + diphosphate + H(+)
- PheT, Phenylalanyl-tRNA synthetase beta subunit (COG0072; EC 6.1.1.20): JO391_RS11195 (WP_220660576.1, 804 aa)
  tRNA(Phe) + L-phenylalanine + ATP = L-phenylalanyl-tRNA(Phe) + AMP + diphosphate + H(+)
- ProS, Prolyl-tRNA synthetase (COG0442; EC 6.1.1.15): JO391_RS08320 (WP_220664054.1, 445 aa)
  tRNA(Pro) + L-proline + ATP = L-prolyl-tRNA(Pro) + AMP + diphosphate
- SerS, Seryl-tRNA synthetase (COG0172; EC 6.1.1.11): JO391_RS05200 (WP_220663129.1, 430 aa)
  (1) tRNA(Ser) + L-serine + ATP = L-seryl-tRNA(Ser) + AMP + diphosphate + H(+). (2) tRNA(Sec) + L-serine + ATP = L-seryl-tRNA(Sec) + AMP + diphosphate + H(+)
- TrpS, Tryptophanyl-tRNA synthetase (COG0180; EC 6.1.1.2): JO391_RS03210 (WP_220662762.1, 348 aa)
  tRNA(Trp) + L-tryptophan + ATP = L-tryptophyl-tRNA(Trp) + AMP + diphosphate + H(+)
- TyrS, Tyrosyl-tRNA synthetase (COG0162; EC 6.1.1.1): JO391_RS05250 (WP_220663139.1, 416 aa)
  tRNA(Tyr) + L-tyrosine + ATP = L-tyrosyl-tRNA(Tyr) + AMP + diphosphate + H(+)
- ThrS, Threonyl-tRNA synthetase (COG0441; EC 6.1.1.3): JO391_RS12025 (WP_220660729.1, 648 aa)
  tRNA(Thr) + L-threonine + ATP = L-threonyl-tRNA(Thr) + AMP + diphosphate + H(+)
- ValS, Valyl-tRNA synthetase (COG0525; EC 6.1.1.9): JO391_RS11515 (WP_220660634.1, 998 aa)
  tRNA(Val) + L-valine + ATP = L-valyl-tRNA(Val) + AMP + diphosphate
Not found in this genome: AsnS (COG0017), GRS1 (COG0423), LysU (COG1190), SepRS (COG2024)

Pathway or system: Aminoacyl-tRNA synthetases.
